Organism: Methylobacterium nonmethylotrophicum. Proteins placed by automatic annotation (unreviewed entries).

Sub-pathway: GMP from guanine
Step 1 of 1: hypoxanthine phosphoribosyltransferase (EC 2.4.2.8); xanthine phosphoribosyltransferase (EC 2.4.2.22). Genes: gpt (EU555_08155, A0A4Z0NTH6)
  GMP + diphosphate = guanine + 5-phospho-alpha-D-ribose 1-diphosphate [RHEA:25424]
  IMP + diphosphate = hypoxanthine + 5-phospho-alpha-D-ribose 1-diphosphate [RHEA:17973]
  XMP + diphosphate = xanthine + 5-phospho-alpha-D-ribose 1-diphosphate [RHEA:10800]

Pathway: GMP biosynthesis via salvage pathway (purine metabolism) in Methylobacterium nonmethylotrophicum.
